A KEGG organism pathway
Organism: Pyrofollis japonicus (Prokaryotes > Archaea > Thermoproteota > Pyrofollis)
Projected from a reference pathway through KEGG orthologs, so not all of it need apply to this organism.

[Reactions]
* 1D-myo-Inositol 3-phosphate => myo-Inositol. 1D-myo-Inositol 3-phosphate + H2O <=> myo-Inositol + Orthophosphate (R01187, EC 3.1.3.25). Catalysed by myo-inositol-1(or 4)-monophosphatase: PYJP_05280.
* Inositol 1-phosphate => myo-Inositol. Inositol 1-phosphate + H2O <=> myo-Inositol + Orthophosphate (R01185, EC 3.1.3.25). Catalysed by myo-inositol-1(or 4)-monophosphatase: PYJP_05280.
* Glycerone phosphate => D-Glyceraldehyde 3-phosphate. D-Glyceraldehyde 3-phosphate <=> Glycerone phosphate (R01015, EC 5.3.1.1). Catalysed by triosephosphate isomerase (TIM): tpiA (PYJP_19260).
* 1D-myo-Inositol 3-phosphate => CDP-1L-myo-inositol. CTP + 1D-myo-Inositol 3-phosphate <=> Diphosphate + CDP-1L-myo-inositol (R09669, EC 2.7.7.74). Catalysed by 1L-myo-inositol 1-phosphate cytidylyltransferase: PYJP_15560.
* CDP-1L-myo-inositol + 1D-myo-Inositol 3-phosphate => Bis(1L-myo-inositol)-3,1'-phosphate 1-phosphate. CDP-1L-myo-inositol + 1D-myo-Inositol 3-phosphate <=> CMP + Bis(1L-myo-inositol)-3,1'-phosphate 1-phosphate (R09670, EC 2.7.8.34). Catalysed by CDP-L-myo-inositol myo-inositolphosphotransferase: PYJP_15570.
* myo-Inositol 4-phosphate => myo-Inositol. myo-Inositol 4-phosphate + H2O <=> myo-Inositol + Orthophosphate (R01186, EC 3.1.3.25). Catalysed by myo-inositol-1(or 4)-monophosphatase: PYJP_05280.
* D-Glucose 6-phosphate <=> 1D-myo-Inositol 3-phosphate (R07324, EC 5.5.1.4). Catalysed by myo-inositol-1-phosphate synthase: PYJP_00840.

Name of this pathway: Inositol phosphate metabolism - Pyrofollis japonicus
KEGG pathway pare00562
Class: Metabolism > Carbohydrate metabolism
